Organism: Nonomuraea pusilla. Proteins placed by automatic annotation (unreviewed entries).

Sub-pathway: menaquinol from 1,4-dihydroxy-2-naphthoate
Step 1 of 2: 1,4-dihydroxy-2-naphthoate polyprenyltransferase (EC 2.5.1.74). Genes: menA (SAMN05660976_02986, A0A1H7RZ88)
  an all-trans-polyprenyl diphosphate + 1,4-dihydroxy-2-naphthoate + H(+) = a 2-demethylmenaquinol + CO2 + diphosphate [RHEA:26478]
Step 2 of 2: demethylmenaquinone methyltransferase (EC 2.1.1.163). Genes: menG (SAMN05660976_01078, A0A1H7JFN1), menG (SAMN05660976_02759, A0A1H7R185)
  a 2-demethylmenaquinol + S-adenosyl-L-methionine = a menaquinol + S-adenosyl-L-homocysteine + H(+) [RHEA:42640]

Not placed at a step:
Member: o-succinylbenzoate synthase (EC 4.2.1.113). Genes: menC (SAMN05660976_03362, A0A1H7T6U2)
  (1R,6R)-6-hydroxy-2-succinyl-cyclohexa-2,4-diene-1-carboxylate = 2-succinylbenzoate + H2O [RHEA:10196]
Member: 2-succinyl-5-enolpyruvyl-6-hydroxy-3-cyclohexene-1-carboxylic-acid synthase (EC 2.2.1.9). Genes: menD (SAMN05660976_03361, A0A1H7T5T6)
  isochorismate + 2-oxoglutarate + H(+) = 5-enolpyruvoyl-6-hydroxy-2-succinyl-cyclohex-3-ene-1-carboxylate + CO2 [RHEA:25593]
Member: 1,4-dihydroxy-2-naphthoyl-CoA synthase (EC 4.1.3.36). Genes: menB (SAMN05660976_06679, A0A1H8DB56)
  2-succinylbenzoyl-CoA + H(+) = 1,4-dihydroxy-2-naphthoyl-CoA + H2O [RHEA:26562]
Other members. Genes: SAMN05660976_01025 (A0A1H7J6D6), SAMN05660976_03503 (A0A1H7TK03), SAMN05660976_06404 (A0A1H8CGC9)

Pathway: menaquinone biosynthesis (quinol/quinone metabolism) in Nonomuraea pusilla.
